A KEGG organism pathway
Organism: Streptococcus lingualis (Prokaryotes > Bacteria > Bacilli > Streptococcus)
Projected from a reference pathway through KEGG orthologs, so not all of it need apply to this organism.
Only part of this genome's gene assignments is listed here.

## Reactions
- L-Glutamate => L-Glutamyl 5-phosphate. ATP + L-Glutamate <=> ADP + L-Glutamyl 5-phosphate (R00239, EC 2.7.2.11). Catalysed by glutamate 5-kinase: proB (SM123_04905).

Name of this pathway: Carbapenem biosynthesis - Streptococcus lingualis
KEGG pathway slin00332
Class: Metabolism > Biosynthesis of other secondary metabolites

Carbapenems are broad-spectrum beta-lactam antibiotics, which are often considered as the antibiotics of last resort. A naturally occurring carbapenem, thienamycin, was first discovered in Streptomyces cattleya. This diagram shows how a simple carbapenem, carbapenem-3-carboxylate, is synthesized from malonyl-CoA and pyrroline-5-carboxylate. For structurally complex carbapenems, such as thienamycin, olivanic acid, epi-thienamycin and carbapenems of the OA-6129 group, uncertainty remains about the mechanism and timing for the inversion of the C-5 carbapenam bridgehead, the desaturation of the C-2/C-3 bond and the attachment of the C-2 and C-6 side chains.
